DTDP-L-rhamnose biosynthesis in Gluconobacter morbifer G707

Class: Carbohydrate biosynthesis. Proteins placed by automatic annotation (unreviewed entries).

Member: dTDP-4-dehydrorhamnose 3,5-epimerase (EC 5.1.3.13). Genes: GMO_19230 (G6XKA7)
  dTDP-4-dehydro-6-deoxy-alpha-D-glucose = dTDP-4-dehydro-beta-L-rhamnose [RHEA:16969]
Member: dTDP-4-dehydrorhamnose reductase (EC 1.1.1.133). Genes: GMO_19220 (G6XKA6)
  dTDP-beta-L-rhamnose + NADP(+) = dTDP-4-dehydro-beta-L-rhamnose + NADPH + H(+) [RHEA:21796]
